# Cell wall organisation > hemicellulose > heteromannan > biosynthesis > mannan biosynthesis accessory protein

Organism: Aquilegia oxysepala
Source: MapMan bin assignment (PLAZA 5.0)

Genes assigned to this bin (1):
- Aqoxy7G02892

Identifier: 21.2.3.1.2
Parent bin: Cell wall organisation > hemicellulose > heteromannan > biosynthesis
